Organism: Utricularia gibba
Source: MapMan bin assignment (PLAZA 5.0)

Genes assigned to this bin (4):
unitig_0.g2431, unitig_52.g17694, unitig_85.g27208, unitig_92.g28231

MapMan bin: Chromatin organisation > post-translational histone modification > histone lysine methylation > class-I histone methyltransferase activities > PRC2 histone methylation complex > associated protein factors > histone H3 methylation reader (PWO)
Identifier: 12.3.3.2.1.2.6
Parent bin: Chromatin organisation > post-translational histone modification > histone lysine methylation > class-I histone methyltransferase activities > PRC2 histone methylation complex > associated protein factors
